Phosphatidylethanolamine biosynthesis in Ascochyta rabiei

Class: Phospholipid metabolism. Proteins placed by automatic annotation (unreviewed entries).

Sub-pathway: phosphatidylethanolamine from CDP-diacylglycerol
Step 1 of 2: CDP-diacylglycerol--serine O-phosphatidyltransferase (EC 2.7.8.8). Genes: ST47_g6263 (A0A163CJY0)
  a CDP-1,2-diacyl-sn-glycerol + L-serine = a 1,2-diacyl-sn-glycero-3-phospho-L-serine + CMP + H(+) [RHEA:16913]
Step 2 of 2: phosphatidylserine decarboxylase (EC 4.1.1.65). Genes: PSD1 (ST47_g8546, A0A162Z2J8), PSD2 (ST47_g2348, A0A163JQ00)
  a 1,2-diacyl-sn-glycero-3-phospho-L-serine + H(+) = a 1,2-diacyl-sn-glycero-3-phosphoethanolamine + CO2 [RHEA:20828]
